3',5'-cyclic AMP degradation in Macaca nemestrina

Class: Purine metabolism. Proteins placed by automatic annotation (unreviewed entries).

Sub-pathway: AMP from 3',5'-cyclic AMP
Step 1 of 1: 3',5'-cyclic-AMP phosphodiesterase (EC 3.1.4.53). Genes: ENSMNEG00000018173.1 (A0A2K6AXL1), ENSMNEG00000028858.1 (A0A2K6BBP1), ENSMNEG00000040163.1 (A0A2K6DDB0), ENSMNEG00000042008.1 (A0A2K6DQX1), ENSMNEG00000045435.1 (A0A2K6ECP0)
  3',5'-cyclic AMP + H2O = AMP + H(+) [RHEA:25277]

Not placed at a step:
Other members. Genes: ENSMNEG00000044304.1 (A0A2K6E520), ENSMNEG00000045435.1 (A0A2K6ECQ8)
